Pathway: Pyrimidine metabolism - Fervidobacterium pennivorans
KEGG pathway fpe00240
Organism: Fervidobacterium pennivorans (Prokaryotes > Bacteria > Thermotogota > Fervidobacterium)
Derived from the reference map by orthology, which does not show that the pathway is active here.
Class: Metabolism > Nucleotide metabolism

[Pyrimidine ribonucleotide biosynthesis, UMP => UDP/UTP,CDP/CTP (module M00052, complete in this genome)]
1) UMP <=> UDP. ATP + UMP <=> ADP + UDP (R00158, EC 2.7.4.22). Catalysed by uridylate kinase: Ferpe_1042.
2) UDP <=> UTP. ATP + UDP <=> ADP + UTP (R00156, EC 2.7.4.6). Catalysed by nucleoside-diphosphate kinase: Ferpe_1142.
3) UTP => CTP. ATP + UTP + Ammonia <=> ADP + Orthophosphate + CTP (R00571, EC 6.3.4.2). Catalysed by CTP synthase: Ferpe_0615. Alternatively: ATP + UTP + L-Glutamine + H2O <=> ADP + Orthophosphate + CTP + L-Glutamate (R00573, EC 6.3.4.2). Catalysed by CTP synthase: Ferpe_0615.
4) CTP <=> CDP. ATP + CDP <=> ADP + CTP (R00570, EC 2.7.4.6). Catalysed by nucleoside-diphosphate kinase: Ferpe_1142.

[De novo pyrimidine biosynthesis, glutamine (+ PRPP) => UMP (module M00051, partly present)]
1) L-Glutamine => Carbamoyl phosphate. Reaction R00575. No gene is listed for this step.
2) Carbamoyl phosphate => N-Carbamoyl-L-aspartate. Carbamoyl phosphate + L-Aspartate <=> Orthophosphate + N-Carbamoyl-L-aspartate (R01397, EC 2.1.3.2). Catalysed by aspartate carbamoyltransferase: Ferpe_0278.
3) N-Carbamoyl-L-aspartate <=> (S)-Dihydroorotate. (S)-Dihydroorotate + H2O <=> N-Carbamoyl-L-aspartate (R01993, EC 3.5.2.3). Catalysed by dihydroorotase: Ferpe_0838.
4) (S)-Dihydroorotate <=> Orotate. (S)-Dihydroorotate + NAD+ <=> Orotate + H+ + NADH (R01869, EC 1.3.1.14). Catalysed by dihydroorotate dehydrogenase electron transfer subunit: Ferpe_0839; dihydroorotate dehydrogenase (NAD+) catalytic subunit: Ferpe_0840.
5) Orotate + 5-Phospho-alpha-D-ribose 1-diphosphate <=> Orotidine 5'-phosphate. Orotidine 5'-phosphate + Diphosphate <=> Orotate + 5-Phospho-alpha-D-ribose 1-diphosphate (R01870, EC 2.4.2.10). Catalysed by orotate phosphoribosyltransferase: Ferpe_0842.
6) Orotidine 5'-phosphate => UMP. Orotidine 5'-phosphate <=> UMP + CO2 (R00965, EC 4.1.1.23). Catalysed by orotidine-5'-phosphate decarboxylase: Ferpe_0841.

[Pyrimidine deoxyribonucleotide biosynthesis, UDP => dTTP (module M00938, partly present)]
1) UDP => dUDP. dUDP + Thioredoxin disulfide + H2O <=> Thioredoxin + UDP (R02018, EC 1.17.4.1). Catalysed by ribonucleoside-diphosphate reductase alpha chain: Ferpe_0850.
2) dUDP <=> dUTP. ATP + dUDP <=> ADP + dUTP (R02331, EC 2.7.4.6). Catalysed by nucleoside-diphosphate kinase: Ferpe_1142.
3) dUTP => dUMP. Reaction R02100. No gene is listed for this step.
4) dUMP => dTMP. 5,10-Methylenetetrahydrofolate + dUMP + NADPH + H+ <=> Tetrahydrofolate + dTMP + NADP+ (R06613, EC 2.1.1.148). Catalysed by thymidylate synthase (FAD): Ferpe_1758.
5) dTMP => dTDP. ATP + dTMP <=> ADP + dTDP (R02094, EC 2.7.4.9). Catalysed by dTMP kinase: Ferpe_0973.
6) dTDP <=> dTTP. ATP + dTDP <=> ADP + dTTP (R02093, EC 2.7.4.6). Catalysed by nucleoside-diphosphate kinase: Ferpe_1142.

[Deoxyribonucleotide biosynthesis, ADP/GDP/CDP/UDP => dATP/dGTP/dCTP/dUTP (module M00053, partly present)]
1) ADP => dADP. dADP + Thioredoxin disulfide + H2O <=> Thioredoxin + ADP (R02017, EC 1.17.4.1). Catalysed by ribonucleoside-diphosphate reductase alpha chain: Ferpe_0850.
2) dADP => dATP. ATP + dADP <=> ADP + dATP (R01137, EC 2.7.4.6). Catalysed by nucleoside-diphosphate kinase: Ferpe_1142.
3) New starting compound: GDP => dGDP. dGDP + Thioredoxin disulfide + H2O <=> GDP + Thioredoxin (R02019, EC 1.17.4.1). Catalysed by ribonucleoside-diphosphate reductase alpha chain: Ferpe_0850.
4) dGDP => dGTP. ATP + dGDP <=> ADP + dGTP (R01857, EC 2.7.4.6). Catalysed by nucleoside-diphosphate kinase: Ferpe_1142.
5) New starting compound: CDP => dCDP. dCDP + Thioredoxin disulfide + H2O <=> Thioredoxin + CDP (R02024, EC 1.17.4.1). Catalysed by ribonucleoside-diphosphate reductase alpha chain: Ferpe_0850.
6) dCDP <=> dCTP. ATP + dCDP <=> ADP + dCTP (R02326, EC 2.7.4.6). Catalysed by nucleoside-diphosphate kinase: Ferpe_1142.
7) New starting compound: UDP => dUDP. Reaction R02018 (Ferpe_0850), as in step 1 of module M00938.
8) dUDP <=> dUTP. Reaction R02331 (Ferpe_1142), as in step 2 of module M00938.

[Further reactions]
  Uracil => UMP. UMP + Diphosphate <=> Uracil + 5-Phospho-alpha-D-ribose 1-diphosphate (R00966, EC 2.4.2.9). Catalysed by uracil phosphoribosyltransferase: Ferpe_0726, Ferpe_0771; pyrimidine operon attenuation protein / uracil phosphoribosyltransferase: Ferpe_1440.
  UMP => Uridine. UMP + H2O <=> Uridine + Orthophosphate (R00963, EC 3.1.3.5). Catalysed by 5'/3'-nucleotidase: Ferpe_0699, Ferpe_1299; 5'-nucleotidase / UDP-sugar diphosphatase: Ferpe_0915.
  Uridine => UMP. ATP + Uridine <=> ADP + UMP (R00964, EC 2.7.1.48). Catalysed by uridine kinase: Ferpe_0373, Ferpe_0500.
  Uracil <=> Pseudouridine 5'-phosphate. Uracil + D-Ribose 5-phosphate <=> Pseudouridine 5'-phosphate + H2O (R01055, EC 4.2.1.70). Catalysed by pseudouridylate synthase: Ferpe_1564.
  Uridine => UMP. UTP + Uridine <=> UDP + UMP (R00967). Catalysed by uridine kinase: Ferpe_0373, Ferpe_0500.
  Uridine => UMP. GTP + Uridine <=> GDP + UMP (R00968, EC 2.7.1.48). Catalysed by uridine kinase: Ferpe_0373, Ferpe_0500.
  Uridine => UMP. ITP + Uridine <=> IDP + UMP (R00970). Catalysed by uridine kinase: Ferpe_0373, Ferpe_0500.
  Uridine <=> Uracil. Uridine + Orthophosphate <=> Uracil + alpha-D-Ribose 1-phosphate (R01876, EC 2.4.2.2). Catalysed by pyrimidine-nucleoside phosphorylase: Ferpe_0082.
  Uridine => UMP. dGTP + Uridine <=> dGDP + UMP (R01880). Catalysed by uridine kinase: Ferpe_0373, Ferpe_0500.
  Uridine => UMP. dTTP + Uridine <=> dTDP + UMP (R02097). Catalysed by uridine kinase: Ferpe_0373, Ferpe_0500.
  Uridine => UMP. dCTP + Uridine <=> dCDP + UMP (R02327). Catalysed by uridine kinase: Ferpe_0373, Ferpe_0500.
  Uridine => UMP. dUTP + Uridine <=> dUDP + UMP (R02332). Catalysed by uridine kinase: Ferpe_0373, Ferpe_0500.
  dUMP => dUDP. ATP + dUMP <=> ADP + dUDP (R02098, EC 2.7.4.9). Catalysed by dTMP kinase: Ferpe_0973.
  dUMP => Deoxyuridine. dUMP + H2O <=> Deoxyuridine + Orthophosphate (R02102, EC 3.1.3.5). Catalysed by 5'/3'-nucleotidase: Ferpe_0699, Ferpe_1299; 5'-nucleotidase / UDP-sugar diphosphatase: Ferpe_0915.
  Deoxyuridine => dUMP. ATP + Deoxyuridine <=> ADP + dUMP (R02099, EC 2.7.1.21). Catalysed by thymidine kinase: Ferpe_1002.
  Deoxyuridine <=> Uracil. Deoxyuridine + Orthophosphate <=> Uracil + 2-Deoxy-D-ribose 1-phosphate (R02484, EC 2.4.2.2). Catalysed by pyrimidine-nucleoside phosphorylase: Ferpe_0082.
  dTMP => Thymidine. dTMP + H2O <=> Thymidine + Orthophosphate (R01569, EC 3.1.3.5). Catalysed by 5'/3'-nucleotidase: Ferpe_0699, Ferpe_1299; 5'-nucleotidase / UDP-sugar diphosphatase: Ferpe_0915.
  Thymidine => dTMP. ATP + Thymidine <=> ADP + dTMP (R01567, EC 2.7.1.21). Catalysed by thymidine kinase: Ferpe_1002.
  Thymidine <=> Thymine + 2-Deoxy-D-ribose 1-phosphate. Thymidine + Orthophosphate <=> Thymine + 2-Deoxy-D-ribose 1-phosphate (R01570, EC 2.4.2.2). Catalysed by pyrimidine-nucleoside phosphorylase: Ferpe_0082.
  dTTP => dTMP. dTTP + H2O <=> dTMP + Diphosphate (R11323, EC 3.6.1.9, 3.6.1.-). Catalysed by nucleoside triphosphate diphosphatase: Ferpe_1281; nucleoside triphosphate pyrophosphatase: Ferpe_0599.
  UTP => UMP. UTP + H2O <=> UMP + Diphosphate (R00662, EC 3.6.1.9, 3.6.1.-). Catalysed by nucleoside triphosphate diphosphatase: Ferpe_1281; nucleoside triphosphate pyrophosphatase: Ferpe_0599.
  UTP => dUTP. UTP + Formate <=> dUTP + CO2 + H2O (R11635, EC 1.1.98.6). Catalysed by ribonucleoside-triphosphate reductase (formate): Ferpe_0704, Ferpe_1491.
  CTP => CMP. CTP + H2O <=> CMP + Diphosphate (R00515, EC 3.6.1.9, 3.6.1.-). Catalysed by nucleoside triphosphate diphosphatase: Ferpe_1281; nucleoside triphosphate pyrophosphatase: Ferpe_0599.
  Cytosine <=> Cytidine. Cytidine + Orthophosphate <=> Cytosine + alpha-D-Ribose 1-phosphate (R02296, EC 2.4.2.2). Catalysed by pyrimidine-nucleoside phosphorylase: Ferpe_0082.
  Cytidine => CMP. ATP + Cytidine <=> ADP + CMP (R00513, EC 2.7.1.48). Catalysed by uridine kinase: Ferpe_0373, Ferpe_0500.
  CMP => Cytidine. CMP + H2O <=> Cytidine + Orthophosphate (R00511, EC 3.1.3.5). Catalysed by 5'/3'-nucleotidase: Ferpe_0699, Ferpe_1299; 5'-nucleotidase / UDP-sugar diphosphatase: Ferpe_0915.
  Cytidine => CMP. UTP + Cytidine <=> UDP + CMP (R00516). Catalysed by uridine kinase: Ferpe_0373, Ferpe_0500.
  CMP <=> CDP. ATP + CMP <=> ADP + CDP (R00512, EC 2.7.4.25). Catalysed by CMP/dCMP kinase: Ferpe_1886.
  dCMP => dUMP. dCMP + H2O <=> dUMP + Ammonia (R01663, EC 3.5.4.12). Catalysed by dCMP deaminase: Ferpe_1138.
  dCMP => Deoxycytidine. dCMP + H2O <=> Deoxycytidine + Orthophosphate (R01664, EC 3.1.3.5). Catalysed by 5'/3'-nucleotidase: Ferpe_0699, Ferpe_1299; 5'-nucleotidase / UDP-sugar diphosphatase: Ferpe_0915.
  dCMP <=> dCDP. ATP + dCMP <=> ADP + dCDP (R01665, EC 2.7.4.25). Catalysed by CMP/dCMP kinase: Ferpe_1886.
  2'-Deoxy-5-hydroxymethylcytidine-5'-diphosphate => 2'-Deoxy-5-hydroxymethylcytidine-5'-triphosphate. 2'-Deoxy-5-hydroxymethylcytidine-5'-diphosphate + ATP <=> 2'-Deoxy-5-hydroxymethylcytidine-5'-triphosphate + ADP (R00139, EC 2.7.4.6). Catalysed by nucleoside-diphosphate kinase: Ferpe_1142.
  Deoxycytidine => Deoxyuridine. Deoxycytidine + H2O <=> Deoxyuridine + Ammonia (R02485, EC 3.5.4.5). Catalysed by cytidine deaminase: Ferpe_1129.
  Cytidine => CMP. GTP + Cytidine <=> GDP + CMP (R00517, EC 2.7.1.48). Catalysed by uridine kinase: Ferpe_0373, Ferpe_0500.
  Cytidine => CMP. dATP + Cytidine <=> dADP + CMP (R01548). Catalysed by uridine kinase: Ferpe_0373, Ferpe_0500.
  Cytidine => Uridine. Cytidine + H2O <=> Uridine + Ammonia (R01878, EC 3.5.4.5). Catalysed by cytidine deaminase: Ferpe_1129.
  Cytidine => CMP. dGTP + Cytidine <=> dGDP + CMP (R02091). Catalysed by uridine kinase: Ferpe_0373, Ferpe_0500.
  Cytidine => CMP. dCTP + Cytidine <=> dCDP + CMP (R02371). Catalysed by uridine kinase: Ferpe_0373, Ferpe_0500.
  Cytidine => CMP. dUTP + Cytidine <=> dUDP + CMP (R02372). Catalysed by uridine kinase: Ferpe_0373, Ferpe_0500.
  CTP => dCTP. CTP + Formate <=> dCTP + CO2 + H2O (R11636, EC 1.1.98.6). Catalysed by ribonucleoside-triphosphate reductase (formate): Ferpe_0704, Ferpe_1491.
  2',3'-Cyclic UMP => 3'-UMP. 2',3'-Cyclic UMP + H2O <=> 3'-UMP (R03538, EC 3.1.4.16). Catalysed by 2',3'-cyclic-nucleotide 2'-phosphodiesterase / 3'-nucleotidase: Ferpe_1001.
  3'-UMP => Uridine. 3'-UMP + H2O <=> Uridine + Orthophosphate (R01877, EC 3.1.3.6). Catalysed by 2',3'-cyclic-nucleotide 2'-phosphodiesterase / 3'-nucleotidase: Ferpe_1001; 5'/3'-nucleotidase: Ferpe_0699, Ferpe_1299.
  2',3'-Cyclic CMP => 3'-CMP. 2',3'-Cyclic CMP + H2O <=> 3'-CMP (R03929, EC 3.1.4.16). Catalysed by 2',3'-cyclic-nucleotide 2'-phosphodiesterase / 3'-nucleotidase: Ferpe_1001.
  3'-CMP => Cytidine. 3'-CMP + H2O <=> Cytidine + Orthophosphate (R02370, EC 3.1.3.6). Catalysed by 2',3'-cyclic-nucleotide 2'-phosphodiesterase / 3'-nucleotidase: Ferpe_1001; 5'/3'-nucleotidase: Ferpe_0699, Ferpe_1299.

[Modules complete in this genome]
  Pyrimidine ribonucleotide biosynthesis, UMP => UDP/UTP,CDP/CTP (M00052)
